Iron-sulfur cluster biosynthesis in Craterilacuibacter sinensis

Class: Cofactor biosynthesis. Proteins placed by automatic annotation (unreviewed entries).

Member: cysteine desulfurase (EC 2.8.1.7). Genes: iscS (GQF02_01265, A0A845BHE9)
  (sulfur carrier)-H + L-cysteine = (sulfur carrier)-SH + L-alanine [RHEA:43892]
